Organism: Rattus norvegicus (translated from human by orthology)
Evidence: text mining, prediction, high-throughput screens or automatic expansion of pathway diagrams; not curated as such by hand

Text-mined or predicted regulation:
1. Phosphorylation at Tyr515 by Bdnf [REACH, Sparser; PMID 21849472, 26899129, 28679669, 33606976]; A6HIA5 [NCI-PID; PMID 10207144, 1375038, 9927421]; Ehd4 [NCI-PID; PMID 15917464]; A6KPB5 [REACH; PMID 26839918]
2. Phosphorylation at Tyr701 by A6HIA5 [NCI-PID; PMID 10207144, 1375038, 9927421]
3. Phosphorylation at Tyr705 by A6HIA5 [NCI-PID; PMID 10207144, 1375038, 9927421]; Amelx [REACH; PMID 30991078]; Insr [KEA; PMID 17570479]; Fyn [Reactome]
4. Phosphorylation at Tyr706 by A6HIA5 [NCI-PID; PMID 10207144, 1375038, 9927421]; Fyn [Reactome]
5. Phosphorylation at Tyr816 by A6HIA5 [NCI-PID; PMID 10207144, 1375038, 9927421]; Bdnf [REACH; PMID 26740873]

Target: Ntrk2
Identifier: Q63604
Protein name: BDNF/NT-3 growth factors receptor